Ethanolamine degradation in Caenispirillum bisanense

Class: Amine and polyamine degradation. Proteins placed by automatic annotation (unreviewed entries).

Member: ethanolamine ammonia-lyase (EC 4.3.1.7). Genes: eutC (SAMN05421508_101734, A0A286G5Y4), eutB (SAMN05421508_101733, A0A286G745)
  ethanolamine = acetaldehyde + NH4(+) [RHEA:15313]
